Organism: Lupinus albus
Source: MapMan bin assignment (PLAZA 5.0)

Genes assigned to this bin (2):
- Lalb_Chr08g0243901
- Lalb_Chr23g0268801

MapMan bin: Cellular respiration > oxidative phosphorylation > cytochrome c reductase complex > component QCR7
Identifier: 2.4.3.6
Parent bin: Cellular respiration > oxidative phosphorylation > cytochrome c reductase complex
